# Nucleotide excision repair - Stereum hirsutum
KEGG pathway shs03420
Organism: Stereum hirsutum (Eukaryotes > Fungi > Basidiomycetes > Agaricomycetes)
Projected from a reference pathway through KEGG orthologs, so not all of it need apply to this organism.
Class: Genetic Information Processing > Replication and repair

## Genes
  STEHIDRAFT_128044: UvrD-helicase-domain-containing protein [K03657; EC 5.6.2.4]
  STEHIDRAFT_96405: RING/U-box [K03868; EC 2.3.2.32]
  STEHIDRAFT_164292: Cullin-domain-containing protein [K10609]
  STEHIDRAFT_121882: hypothetical protein [K10610]
  STEHIDRAFT_97903: Rad4-domain-containing protein [K10838]
  STEHIDRAFT_124162: UV excision repair protein Rad23 [K10839]
  STEHIDRAFT_46012: beta and beta-prime subunits of DNA dependent RNA-polymerase [K03006; EC 2.7.7.6]
  STEHIDRAFT_89162: DNA-dependent RNA polymerase II second largest subunit [K03010; EC 2.7.7.6]
  STEHIDRAFT_102071: insert subdomain of RNA polymerase alpha subunit [K03011]
  STEHIDRAFT_128016: DNA-directed RNA polymerase RPB5 subunit [K03013]
  STEHIDRAFT_148558: DNA-directed RNA polymerase RPB5 subunit [K03013]
  STEHIDRAFT_47939: RNA polymerase Rpb6 [K03014]
  STEHIDRAFT_105350: hypothetical protein [K03015]
  STEHIDRAFT_89655: RNA polymerase [K03016]
  STEHIDRAFT_130700: hypothetical protein [K03017]
  STEHIDRAFT_53519: hypothetical protein [K03007]
  STEHIDRAFT_95243: DNA-directed RNA polymerase I [K03009]
  STEHIDRAFT_53012: RBP11-like subunits of RNA polymerase [K03008]
  STEHIDRAFT_121637: Pkinase-domain-containing protein [K02202; EC 2.7.11.22, 2.7.11.23]
  STEHIDRAFT_129062: CDK-activating kinase assembly factor [K10842]
  STEHIDRAFT_151961: cyclin-like protein [K06634]
  STEHIDRAFT_118186: DNA repair helicase rad25 [K10843; EC 5.6.2.4]
  STEHIDRAFT_128887: DNA repair helicase [K10844; EC 5.6.2.3]
  STEHIDRAFT_40358: hypothetical protein [K10845]
  STEHIDRAFT_171183: hypothetical protein [K03141]
  STEHIDRAFT_160304: Ssl1-domain-containing protein [K03142]
  STEHIDRAFT_63614: Tfb4-domain-containing protein [K03143]
  STEHIDRAFT_49157: transcription factor Tfb2 [K03144]
  STEHIDRAFT_118252: PIN domain-like protein [K10846]
  STEHIDRAFT_47127: hydrophilic protein [K10847]
  STEHIDRAFT_118880: replication factor-a protein [K07466]
  STEHIDRAFT_74612: replication protein
  STEHIDRAFT_154823: replication factor
  STEHIDRAFT_61821: hypothetical protein [K10848; EC 3.1.-.-]
  STEHIDRAFT_99952: hypothetical protein [K10849]
  STEHIDRAFT_79581: hypothetical protein [K02327; EC 2.7.7.7]
  STEHIDRAFT_154278: hypothetical protein [K02328]
  STEHIDRAFT_144769: hypothetical protein [K03504]
  STEHIDRAFT_150559: hypothetical protein [K03505]
  STEHIDRAFT_170222: DUF1744-domain-containing protein [K02324; EC 2.7.7.7]
  STEHIDRAFT_57281: DNA polymerase epsilon subunit
  STEHIDRAFT_34350: histone-fold-containing protein [K03506; EC 2.7.7.7]
  STEHIDRAFT_62834: hypothetical protein [K03506; EC 2.7.7.7]
  STEHIDRAFT_85415: proliferating cell nuclear antigen [K04802]
  STEHIDRAFT_98859: DNA replication factor
